One subsystem of Path2Models BMID000000140726, a genome-scale metabolic model of Thalassiosira pseudonana CCMP1335: 23 reactions and 24 genes.
The model assigns no subsystems; reactions are grouped by the KEGG pathway of their KEGG reaction, so a group may be only a fragment of its pathway. Arrows are two-way because the pipeline did not curate directions.

reaction | equation | compartment | EC | gene rule | PMID
N6-(1,2-dicarboxyethyl)AMP AMP-lyase (fumarate-forming) | AMP + fumarate(2-) <=> N(6)-(1,2-dicarboxylatoethyl)-AMP(4-) | intracellular | 4.3.2.2 | ADL | -
IMP:L-aspartate ligase (GDP-forming) | H(+) + IMP(2-) + L-aspartate(1-) + GTP <=> 2 H(+) + GDP(2-) + N(6)-(1,2-dicarboxylatoethyl)-AMP(4-) + phosphate | intracellular | 6.3.4.4 | PURA | -
N-Acetyl-L-aspartate amidohydrolase | H2O + N-acetyl-L-aspartate(2-) <=> acetate + L-aspartate(1-) | intracellular | 3.5.1.15 | THAPSDRAFT_264717 | -
L-aspartate:ammonia ligase (AMP-forming) | H(+) + diphosphate(3-) + AMP + L-asparagine zwitterion <=> NH4(+) + ATP + L-aspartate(1-) | intracellular | 6.3.1.1, 6.3.5.4 | ASA or ANS1 or THAPS_7120 | -
L-aspartate:L-glutamine amido-ligase (AMP-forming) | H2O + ATP + L-glutamine zwitterion + L-aspartate(1-) <=> H(+) + diphosphate(3-) + AMP + L-asparagine zwitterion + L-glutamate | intracellular | 6.3.5.4 | ANS1 or ASA or THAPS_7120 | -
L-Asparagine amidohydrolase | NH4(+) + L-aspartate(1-) <=> L-asparagine zwitterion + H2O | intracellular | 3.5.1.1, 3.5.1.38, 3.5.5.4 | THAPS_7120 or ASA or ANS1 | -
L-Aspartate:2-oxoglutarate aminotransferase | oxaloacetate + L-glutamate <=> 2-oxoglutarate + L-aspartate(1-) | intracellular | 2.6.1.1 | AAT2 or AAT1_2 or ALAT_1 or ALAT_2 | -
L-Alanine:2-oxoglutarate aminotransferase | pyruvate + L-glutamate <=> 2-oxoglutarate + L-alanine zwitterion | intracellular | 2.6.1.2 | ALAT_1 or ALAT_2 or AAT2 or AAT1_2 | -
L-Glutamate:NADP+ oxidoreductase (transaminating) | H(+) + 2-oxoglutarate + L-glutamine zwitterion + NADPH <=> NADP(+) + 2 L-glutamate | intracellular | 1.4.1.13 | THAPSDRAFT_29861 or GDH_2 or THAPSDRAFT_268335 or AAT2 or GDH_1 | -
L-glutamate:NAD+ oxidoreductase (transaminating) | H(+) + NADH(2-) + 2-oxoglutarate + L-glutamine zwitterion <=> NAD(+) + 2 L-glutamate | intracellular | 1.4.1.14 | THAPSDRAFT_29861 or GDH_2 or THAPSDRAFT_268335 or AAT2 or GDH_1 | -
L-glutamate:NAD+ oxidoreductase (deaminating) | H2O + NAD(+) + L-glutamate <=> H(+) + NADH(2-) + NH4(+) + 2-oxoglutarate | intracellular | 1.4.1.2, 1.4.1.3, 1.4.1.4 | THAPSDRAFT_268335 or GDH_2 or GDH_1 or THAPSDRAFT_29861 or AAT2 | -
L-Glutamate:NADP+ oxidoreductase (deaminating) | H2O + NADP(+) + L-glutamate <=> H(+) + NH4(+) + 2-oxoglutarate + NADPH | intracellular | 1.4.1.13, 1.4.1.2, 1.4.1.3, 1.4.1.4 | GDH_2 or GDH_1 or THAPSDRAFT_268335 or THAPSDRAFT_29861 or AAT2 | -
L-Glutamate:ammonia ligase (ADP-forming) | H(+) + L-glutamine zwitterion + ADP + phosphate <=> NH4(+) + ATP + L-glutamate | intracellular | 6.3.1.2 | GLNA or GLNN | -
(S)-1-pyrroline-5-carboxylate:NAD+ oxidoreductase | 2 H2O + (S)-1-pyrroline-5-carboxylate + NAD(+) <=> H(+) + NADH(2-) + L-glutamate | intracellular | 1.5.1.-, 1.5.1.12 | ALD2 | -
(S)-1-pyrroline-5-carboxylate:NADP+ oxidoreductase | 2 H2O + (S)-1-pyrroline-5-carboxylate + NADP(+) <=> H(+) + NADPH + L-glutamate | intracellular | 1.5.1.12 | ALD2 | -
L-glutamine:D-fructose-6-phosphate isomerase (deaminating) | L-glutamine zwitterion + beta-D-fructofuranose 6-phosphate(2-) <=> 2-ammonio-2-deoxy-D-glucopyranose 6-phosphate(1-) + L-glutamate | intracellular | 2.6.1.16 | GFA_2 or GFA_1 or THAPSDRAFT_39696 or THAPSDRAFT_8952 | -
L-Glutamine amidohydrolase | H2O + L-glutamine zwitterion <=> NH4(+) + L-glutamate | intracellular | 1.4.1.13, 1.4.7.1, 3.5.1.2, 3.5.1.38, 4.3.3.6, 6.3.5.4, 6.3.5.5 | GLNA or GLNN | -
Carbon-dioxide:ammonia ligase (ADP-forming,carbamate-phosphorylating) | 3 H(+) + carbamoyl phosphate(2-) + 2 ADP + phosphate <=> CO(2) + NH4(+) + H2O + 2 ATP | intracellular | 6.3.4.16 | THAPSDRAFT_40323 | -
L-Alanine:NAD+ oxidoreductase (deaminating) | H2O + L-alanine zwitterion + NAD(+) <=> H(+) + NADH(2-) + NH4(+) + pyruvate | intracellular | 1.4.1.1 | ALAT_1 or ALAT_2 | -
L-Alanine:glyoxylate aminotransferase | pyruvate + glycine <=> L-alanine zwitterion + glyoxylate | intracellular | 2.6.1.44 | ALAT_1 or ALAT_2 | -
L-alanine:oxaloacetate aminotransferase | pyruvate + L-aspartate(1-) <=> L-alanine zwitterion + oxaloacetate | intracellular | 2.6.1.12 | ALAT_1 or ALAT_2 | -
L-Citrulline:L-aspartate ligase (AMP-forming) | H(+) + diphosphate(3-) + AMP + (N(omega)-L-arginino)succinate(1-) <=> L-citrulline zwitterion + ATP + L-aspartate(1-) | intracellular | 6.3.4.5 | ASSY | -
2-(Nomega-L-arginino)succinate arginine-lyase (fumarate-forming) | L-argininium(1+) + fumarate(2-) <=> (N(omega)-L-arginino)succinate(1-) | intracellular | 4.3.2.1 | ASL | -

Genes: ADL, PURA, THAPSDRAFT_264717, ASA, ANS1, THAPS_7120, AAT2, AAT1_2, ALAT_1, ALAT_2, ASSY, ASL, THAPSDRAFT_29861, GDH_2, THAPSDRAFT_268335, GDH_1, GLNA, GLNN, THAPSDRAFT_40323, ALD2, GFA_2, GFA_1, THAPSDRAFT_39696, THAPSDRAFT_8952

Subsystem: Alanine, aspartate and glutamate metabolism